Regulon: Bostr.13129s0279 targets
Species: Boechera stricta
Database: PlantRegMap
Method: promoter motif matches that lie in conserved elements or pass the FunTFBS conservation filter

Targets with a functional binding site (FunTFBS) (39):
Bostr.0556s0749 Bostr.0568s0097 Bostr.0568s0152 Bostr.0568s0494 Bostr.0697s0059 Bostr.10064s0033 Bostr.11793s0056 Bostr.11793s0081 Bostr.12659s0399 Bostr.13129s0414 Bostr.19424s0897 Bostr.19424s0945 Bostr.20055s0033 Bostr.20055s0036 Bostr.20129s0227 Bostr.20505s0112 Bostr.23794s0641 Bostr.25463s0233 Bostr.25993s0404 Bostr.2618s0039 Bostr.26527s0033 Bostr.26527s0389 Bostr.26675s0182 Bostr.26833s0570 Bostr.26959s0022
Bostr.27991s0202 Bostr.27991s0209 Bostr.28625s0062 Bostr.29223s0194 Bostr.30275s0207 Bostr.3877s0007 Bostr.5763s0013 Bostr.5763s0014 Bostr.7128s0019 Bostr.7305s0046 Bostr.7365s0064 Bostr.7867s0934 Bostr.7867s1055 Bostr.7867s1379

Targets with a motif in a conserved element (125):
Bostr.0124s0103, Bostr.0556s0123, Bostr.0568s0173, Bostr.0568s0332, Bostr.0568s0429, Bostr.0697s0019, Bostr.10058s0009, Bostr.10273s0033, Bostr.10273s0294, Bostr.10273s0295, Bostr.10273s0417, Bostr.11793s0055, Bostr.11793s0084, Bostr.12587s0004, Bostr.12659s0062, Bostr.12659s0190, Bostr.12659s0194, Bostr.13129s0213, Bostr.13129s0488, Bostr.13158s0087, Bostr.13158s0258, Bostr.13158s0279, Bostr.13208s0001, Bostr.13208s0002, Bostr.13671s0137,
Bostr.13671s0215, Bostr.13671s0255, Bostr.14419s0041, Bostr.14419s0051, Bostr.15654s0016, Bostr.15697s0257, Bostr.15697s0305, Bostr.15697s0363, Bostr.15697s0364, Bostr.15774s0137, Bostr.15774s0223, Bostr.18351s0019, Bostr.18473s0006, Bostr.18473s0125, Bostr.19424s0105, Bostr.19424s0382, Bostr.19424s0874, Bostr.19424s0875, Bostr.19424s0998, Bostr.19424s1046, Bostr.19424s1099, Bostr.20055s0042, Bostr.20129s0352, Bostr.20129s0417, Bostr.20505s0080,
Bostr.21554s0009, Bostr.22252s0080, Bostr.22252s0130, Bostr.22252s0193, Bostr.22252s0194, Bostr.23997s0009, Bostr.25219s0029, Bostr.25219s0175, Bostr.25219s0275, Bostr.25219s0416, Bostr.25542s0115, Bostr.25542s0220, Bostr.2570s0028, Bostr.2570s0077, Bostr.25993s0583, Bostr.25993s0584, Bostr.2618s0038, Bostr.2618s0065, Bostr.26527s0428, Bostr.26675s0169, Bostr.26675s0312, Bostr.26675s0313, Bostr.26675s0435, Bostr.26833s0146, Bostr.26959s0030,
Bostr.27991s0019, Bostr.27991s0111, Bostr.27991s0180, Bostr.27991s0213, Bostr.28625s0034, Bostr.28625s0098, Bostr.28625s0208, Bostr.28625s0217, Bostr.28625s0239, Bostr.2902s0144, Bostr.2902s0195, Bostr.29827s0073, Bostr.29827s0202, Bostr.2983s0126, Bostr.30275s0377, Bostr.3148s0199, Bostr.3288s0023, Bostr.3359s0059, Bostr.3640s0101, Bostr.3640s0163, Bostr.4824s0024, Bostr.5022s0010, Bostr.5022s0095, Bostr.5325s0136, Bostr.5325s0137,
Bostr.6251s0072, Bostr.6570s0002, Bostr.6758s0011, Bostr.6758s0012, Bostr.6864s0041, Bostr.6864s0044, Bostr.6864s0264, Bostr.6864s0275, Bostr.7128s0257, Bostr.7365s0054, Bostr.7867s0250, Bostr.7867s0269, Bostr.7867s0428, Bostr.7867s0444, Bostr.7867s0654, Bostr.7867s0720, Bostr.7867s1101, Bostr.7867s1382, Bostr.7867s1496, Bostr.7903s0136, Bostr.7903s0143, Bostr.7903s0144, Bostr.8819s0059, Bostr.9600s0041, Bostr.9686s0006
